Glyoxylate and dicarboxylate metabolism in Bacteroides rodentium JCM 16496
Subsystem of AGORA2 Bacteroides rodentium JCM 16496, a genome-scale metabolic model of Bacteroides rodentium JCM 16496, version 2.01. It holds 5 reactions and 3 genes.

- 2-phosphonatoglycolate(3-) + H2O -> glycolate + phosphate in the cytosol. Phosphoglycolate Phosphatase (EC 3.1.3.18), encoded by Bacteroides_rodentium_JCM_16496__.RAST.CDS.3345 or Bacteroides_rodentium_JCM_16496__.RAST.CDS.1026.
- glycolate + O2 -> glyoxylate + Hydrogen peroxide in the cytosol. Glycolate oxidase (EC 1.1.3.15), encoded by unknown gene and Bacteroides_rodentium_JCM_16496__.RAST.CDS.4266.
- glycolate + Ubiquinone-8 -> glyoxylate + Ubiquinol-8 in the cytosol. Glycolate oxidase (EC 1.1.3.15), encoded by Bacteroides_rodentium_JCM_16496__.RAST.CDS.4266 and unknown genes.
- glycolate + Menaquinone 8 -> glyoxylate + Menaquinol 8 in the cytosol. Glycolate oxidase (EC 1.1.3.15), encoded by Bacteroides_rodentium_JCM_16496__.RAST.CDS.4266 and unknown genes.
- 2-Demethylmenaquinone 8 + glycolate -> 2-Demethylmenaquinol 8 + glyoxylate in the cytosol. Glycolate oxidase (EC 1.1.3.15), encoded by Bacteroides_rodentium_JCM_16496__.RAST.CDS.4266 and unknown genes.

Genes: Bacteroides_rodentium_JCM_16496__.RAST.CDS.4266, Bacteroides_rodentium_JCM_16496__.RAST.CDS.3345, Bacteroides_rodentium_JCM_16496__.RAST.CDS.1026